Valine, leucine and isoleucine biosynthesis in Rippkaea orientalis PCC 8801
Subsystem of KBase model GCF_000021805.1, a genome-scale metabolic model of Rippkaea orientalis PCC 8801. It holds 8 reactions and 6 genes.
The model file names no subsystems; reactions are grouped by the subsystem or pathway that their identifiers have in BiGG, VMH, KEGG or MetaCyc, so a group may be only a fragment of its pathway.

1. acetyl-CoA:3-methyl-2-oxobutanoate C-acetyltransferase (thioester-hydrolysing, carboxymethyl-forming), EC 2.3.3.13, 4.1.3.12
   H2O + Acetyl-CoA + 3-Methyl-2-oxobutanoate → CoA + H+ + 2-Isopropylmalate  (cytosol)
   Genes: PCC8801_RS04080

2. 2-Isopropylmalate hydro-lyase, EC 4.2.1.33
   2-Isopropylmalate ⇌ H2O + 2-Isopropylmaleate  (cytosol)
   Genes: PCC8801_RS18365 or PCC8801_RS01080 or (PCC8801_RS01080 and PCC8801_RS18365)

3. 3-Isopropylmalate hydro-lyase, EC 4.2.1.33
   3-Isopropylmalate ⇌ H2O + 2-Isopropylmaleate  (cytosol)
   Genes: PCC8801_RS18365 or PCC8801_RS01080 or (PCC8801_RS01080 and PCC8801_RS18365)

4. (S)-2-Aceto-2-hydroxybutanoate:NADP+ oxidoreductase (isomerizing), EC 1.1.1.86, 5.4.99.3
   2-Aceto-2-hydroxybutanoate ⇌ (R)-3-Hydroxy-3-methyl-2-oxopentanoate  (cytosol)
   Genes: PCC8801_RS04855

5. (R)-2,3-Dihydroxy-3-methylpentanoate:NADP+ oxidoreductase (isomerizing), EC 1.1.1.86
   NADP + 2,3-Dihydroxy-3-methylvalerate ⇌ NADPH + H+ + (R)-3-Hydroxy-3-methyl-2-oxopentanoate  (cytosol)
   Genes: PCC8801_RS04855

6. 3-Isopropylmalate:NAD+ oxidoreductase, EC 1.1.1.85
   NAD + 3-Isopropylmalate ⇌ NADH + H+ + 2-isopropyl-3-oxosuccinate  (cytosol)
   Genes: PCC8801_RS01680

7. (R)-2,3-Dihydroxy-3-methylpentanoate hydro-lyase, EC 4.2.1.9
   2,3-Dihydroxy-3-methylvalerate → H2O + 3MOP  (cytosol)
   Genes: PCC8801_RS15255

8. (R)-2,3-Dihydroxy-3-methylbutanoate:NADP+ oxidoreductase (isomerizing), EC 1.1.1.86
   NADP + 2,3-Dihydroxy-isovalerate ⇌ NADPH + H+ + 2-Oxo-3-hydroxyisovalerate  (cytosol)
   Genes: PCC8801_RS04855